Protein homeostasis > ubiquitin-proteasome system > 26S proteasome > 20S core particle > beta-type components > component beta type-5
Davidia involucrata, MapMan bin assignment (PLAZA 5.0)

Identifier: 19.2.5.1.2.5
Parent bin: Protein homeostasis > ubiquitin-proteasome system > 26S proteasome > 20S core particle > beta-type components

Genes assigned to this bin (2):
- Dinv14816
- Dinv10975
